D-gluconate degradation in Cryptococcus gattii WM276

Class: Carbohydrate acid metabolism. Proteins placed by automatic annotation (unreviewed entries).

Member: gluconokinase (EC 2.7.1.12). Genes: CGB_C9320C (E6R2E0)
  D-gluconate + ATP = 6-phospho-D-gluconate + ADP + H(+) [RHEA:19433]
